CDP-diacylglycerol biosynthesis in Bacteroides salyersiae CL02T12C01

Class: Phospholipid metabolism. Proteins placed by automatic annotation (unreviewed entries).

Sub-pathway: CDP-diacylglycerol from sn-glycerol 3-phosphate
Step 3 of 3: phosphatidate cytidylyltransferase (EC 2.7.7.41). Genes: HMPREF1071_00682 (I8Z430)
  a 1,2-diacyl-sn-glycero-3-phosphate + CTP + H(+) = a CDP-1,2-diacyl-sn-glycerol + diphosphate [RHEA:16229]
